Path2Models BMID000000140827: Primary bile acid biosynthesis
Organism: Sulfurovum sp. (strain NBC37-1)
2 reactions and 4 genes.
The model assigns no subsystems; reactions are grouped by the KEGG pathway of their KEGG reaction, so a group may be only a fragment of its pathway. Arrows are two-way because the pipeline did not curate directions.

1. Glycocholate amidohydrolase, EC 3.5.1.24
   glycocholate + H2O <-> glycine + cholate  (intracellular)
   Genes: SUN_1118 or SUN_2455 or MetaCyc_GH25_1133_MONOMER or MetaCyc_GH25_2508_MONOMER
   KEGG R05835

2. Taurocholate amidohydrolase, EC 3.5.1.24
   H2O + Taurocholate <-> taurine + cholate  (intracellular)
   Genes: SUN_1118 or SUN_2455
   KEGG R02797